EMBL GEMs Fuerstia marisgermanicae NH11: Phosphate and sulfur
Organism: Fuerstia marisgermanicae NH11
3 reactions and 1 gene.
The model file names no subsystems; reactions are grouped by the subsystem or pathway that their identifiers have in BiGG, VMH, KEGG or MetaCyc, so a group may be only a fragment of its pathway.

- O2 + Flavin mononucleotide reduced + Hexanesulfonate -> FMN + H+ + H2O + Sulfite + Hexanal in the cytosol. FMN dependent monooxygenase  hexanesulfonate, no gene assigned.
- 4 H+ + 3 NADPH + Sulfite -> 3 H2O + Hydrogen sulfide + 3 NADP+ in the cytosol. Sulfite reductase  NADPH2 (EC 1.8.1.2), encoded by WP_077023033.1.
- O2 + Taurine + Flavin mononucleotide reduced -> FMN + H+ + H2O + Sulfite + Aminoacetaldehyde in the cytosol. FMN dependent monooxygenase  taurine, no gene assigned.